Pathway: Vitamin B6 metabolism - Nitrosopumilus maritimus
KEGG pathway nmr00750
Organism: Nitrosopumilus maritimus (Prokaryotes > Archaea > Nitrososphaerota > Nitrosopumilus)
Projected from a reference pathway through KEGG orthologs, so not all of it need apply to this organism.
Class: Metabolism > Metabolism of cofactors and vitamins

Reactions
- D-Ribose 5-phosphate + D-Glyceraldehyde 3-phosphate + L-Glutamine => Pyridoxal phosphate. D-Ribose 5-phosphate + D-Glyceraldehyde 3-phosphate + L-Glutamine <=> Pyridoxal phosphate + L-Glutamate + 3 H2O + Orthophosphate (R10089, EC 4.3.3.6). Catalysed by pyridoxal 5'-phosphate synthase pdxS subunit: Nmar_1479; pyridoxal 5'-phosphate synthase pdxT subunit: Nmar_1478.
- O-Phospho-4-hydroxy-L-threonine => 4-Hydroxy-L-threonine. O-Phospho-4-hydroxy-L-threonine + H2O <=> 4-Hydroxy-L-threonine + Orthophosphate (R05086, EC 4.2.3.1). Catalysed by threonine synthase: Nmar_0833, Nmar_1549.

Modules complete in this genome
- Pyridoxal phosphate biosynthesis, R5P + glyceraldehyde-3P + glutamine => pyridoxal-P (M00916)
